Araha.8266s0004 targets
Arabidopsis halleri, PlantRegMap

Method: promoter scan with the factor's binding motif, no further support

Genes with the motif in their promoter (279):
Araha.0098s0003, Araha.0146s0002, Araha.0173s0006, Araha.0253s0002, Araha.0293s0001, Araha.0368s0013, Araha.0374s0005, Araha.0386s0002, Araha.0408s0005, Araha.0420s0003, Araha.0425s0016, Araha.0490s0003, Araha.0503s0005, Araha.0550s0045, Araha.0602s0013, Araha.0632s0013, Araha.0665s0006, Araha.0665s0007, Araha.0746s0007, Araha.0764s0010, Araha.0937s0004, Araha.0971s0002, Araha.10135s0003, Araha.10136s0005, Araha.10230s0008,
Araha.10415s0003, Araha.1062s0003, Araha.1062s0004, Araha.10683s0005, Araha.10763s0002, Araha.10789s0013, Araha.10867s0001, Araha.11010s0007, Araha.11265s0002, Araha.1138s0005, Araha.1138s0006, Araha.1145s0004, Araha.11582s0002, Araha.1159s0009, Araha.12075s0002, Araha.12146s0007, Araha.12200s0003, Araha.12289s0003, Araha.1252s0001, Araha.12544s0005, Araha.1261s0008, Araha.12666s0020, Araha.12691s0004, Araha.12732s0016, Araha.12732s0017,
Araha.1276s0002, Araha.1277s0008, Araha.12834s0002, Araha.12834s0003, Araha.12913s0005, Araha.12970s0004, Araha.1298s0009, Araha.1304s0009, Araha.1304s0010, Araha.13055s0001, Araha.13184s0003, Araha.13488s0001, Araha.13516s0010, Araha.13599s0001, Araha.1389s0001, Araha.13920s0015, Araha.13948s0003, Araha.14015s0001, Araha.1403s0012, Araha.1407s0035, Araha.1407s0036, Araha.14227s0011, Araha.14249s0001, Araha.1435s0006, Araha.14376s0008,
Araha.14380s0001, Araha.14462s0001, Araha.14524s0008, Araha.14770s0001, Araha.14871s0002, Araha.14911s0003, Araha.15034s0001, Araha.1503s0013, Araha.1503s0014, Araha.15091s0004, Araha.15395s0001, Araha.15447s0005, Araha.15784s0001, Araha.15938s0001, Araha.16042s0003, Araha.1615s0003, Araha.1635s0008, Araha.16445s0005, Araha.1654s0002, Araha.16626s0001, Araha.16688s0007, Araha.17006s0007, Araha.17470s0003, Araha.17470s0004, Araha.17785s0001,
Araha.17879s0005, Araha.18319s0003, Araha.18319s0004, Araha.18361s0001, Araha.18435s0001, Araha.18545s0005, Araha.18845s0001, Araha.18846s0005, Araha.1906s0011, Araha.1918s0012, Araha.1918s0013, Araha.19350s0011, Araha.1947s0007, Araha.19506s0001, Araha.1971s0010, Araha.2017s0005, Araha.20405s0006, Araha.21581s0002, Araha.21908s0006, Araha.2193s0003, Araha.22000s0004, Araha.22085s0005, Araha.2214s0010, Araha.22287s0007, Araha.2250s0002,
Araha.22879s0001, Araha.2296s0017, Araha.23024s0001, Araha.23368s0001, Araha.23607s0002, Araha.23607s0003, Araha.2368s0002, Araha.24038s0001, Araha.24071s0004, Araha.24071s0005, Araha.24127s0001, Araha.2459s0006, Araha.2506s0005, Araha.2584s0009, Araha.2584s0014, Araha.25874s0010, Araha.25896s0002, Araha.2597s0018, Araha.26942s0002, Araha.27544s0006, Araha.2756s0003, Araha.2763s0001, Araha.2817s0002, Araha.2822s0003, Araha.2878s0018,
Araha.29128s0003, Araha.29128s0004, Araha.29206s0001, Araha.29780s0001, Araha.30022s0003, Araha.30351s0004, Araha.30457s0001, Araha.30488s0001, Araha.30488s0002, Araha.30813s0001, Araha.3105s0004, Araha.3105s0047, Araha.31136s0005, Araha.3134s0003, Araha.31737s0008, Araha.3179s0010, Araha.31973s0002, Araha.3226s0002, Araha.3271s0005, Araha.3284s0022, Araha.33392s0004, Araha.3362s0025, Araha.3362s0032, Araha.3425s0002, Araha.34789s0005,
Araha.35000s0001, Araha.3515s0001, Araha.3596s0001, Araha.36079s0001, Araha.36352s0004, Araha.36593s0002, Araha.37005s0001, Araha.37102s0001, Araha.37122s0001, Araha.37254s0001, Araha.38299s0002, Araha.3842s0004, Araha.38495s0002, Araha.3869s0003, Araha.39277s0001, Araha.39649s0001, Araha.3975s0001, Araha.40087s0003, Araha.40563s0001, Araha.40655s0001, Araha.41031s0001, Araha.4235s0003, Araha.4249s0002, Araha.4249s0018, Araha.4260s0002,
Araha.4285s0006, Araha.43003s0003, Araha.43842s0001, Araha.43982s0002, Araha.4425s0008, Araha.4508s0001, Araha.4531s0020, Araha.4590s0004, Araha.4629s0014, Araha.46613s0001, Araha.4706s0028, Araha.4747s0016, Araha.47829s0001, Araha.4802s0004, Araha.4830s0002, Araha.4866s0001, Araha.5002s0002, Araha.5002s0003, Araha.5002s0005, Araha.5052s0006, Araha.50740s0001, Araha.50900s0001, Araha.50979s0001, Araha.5150s0003, Araha.51704s0004,
Araha.5235s0001, Araha.53526s0001, Araha.55507s0002, Araha.5551s0002, Araha.5551s0003, Araha.5597s0010, Araha.57279s0001, Araha.5854s0005, Araha.5857s0001, Araha.5900s0002, Araha.6196s0008, Araha.6410s0001, Araha.6635s0005, Araha.6655s0001, Araha.66827s0001, Araha.6699s0008, Araha.6729s0005, Araha.6790s0005, Araha.6793s0002, Araha.6793s0003, Araha.67978s0002, Araha.67978s0003, Araha.6824s0007, Araha.7223s0007, Araha.7389s0010,
Araha.7389s0011, Araha.7395s0007, Araha.7614s0002, Araha.7683s0002, Araha.7691s0001, Araha.7743s0013, Araha.7837s0004, Araha.7876s0001, Araha.7989s0003, Araha.8200s0005, Araha.8335s0005, Araha.8372s0001, Araha.8488s0008, Araha.8689s0016, Araha.8755s0004, Araha.8775s0004, Araha.8789s0003, Araha.8792s0001, Araha.8824s0002, Araha.8830s0005, Araha.9006s0002, Araha.9118s0006, Araha.9346s0001, Araha.9369s0006, Araha.9474s0006,
Araha.9536s0005, Araha.9823s0001, Araha.9875s0001, Araha.9941s0009
